Two-component system - Agromyces larvae
KEGG pathway alav02020
Organism: Agromyces larvae (Prokaryotes > Bacteria > Actinomycetota > Agromyces)
Genes are placed on KEGG's reference pathway by orthology. The organism may not use every step.
Class: Environmental Information Processing > Signal transduction

Two-component signal transduction systems enable bacteria to sense, respond, and adapt to changes in their environment or in their intracellular state. Each two-component system consists of a sensor protein-histidine kinase (HK) and a response regulator (RR). In the prototypical two-component pathway, the sensor HK phosphorylates its own conserved His residue in response to a signal(s) in the environment. Subsequently, the phosphoryl group of HK is transferred onto a specific Asp residue on the RR. The activated RR can then effect changes in cellular physiology, often by regulating gene expression. Two-component pathways thus often enable cells to sense and respond to stimuli by inducing changes in transcription.

Interactions and regulation (reference wiring, genes placed by orthology):
  Orthophosphate is linked to MTO99_09725 [senX3] (relation type not given).
  MTO99_09725 [senX3] activates MTO99_09720 [regX3] by phosphorylation.
  MTO99_09720 [regX3] induces expression of phoA, pstS and MTO99_09725 [senX3].
  MTO99_02705 [desK]/MTO99_05590 [desK]/MTO99_18595 [desK] activates MTO99_02710 [desR]/MTO99_05595 [desR]/MTO99_18600 [desR] by phosphorylation.
  mtrB activates mtrA by phosphorylation.
  mtrA induces expression of dnaA.

Genes:
  phoA (MTO99_07230): alkaline phosphatase [K01077; EC 3.1.3.1]
  MTO99_09725: ATP-binding protein [K07768; EC 2.7.13.3]
  MTO99_09720: response regulator transcription factor [K07776]
  pstS (MTO99_09775): phosphate ABC transporter substrate-binding protein PstS [K02040]
  MTO99_10745: S1C family serine protease [K04771; EC 3.4.21.107]
  MTO99_05155: COX15/CtaA family protein [K02259; EC 1.17.99.9]
  MTO99_07380: trypsin-like peptidase domain-containing protein [K08372; EC 3.4.21.-]
  mtrB (MTO99_01695): MtrAB system histidine kinase MtrB [K07654; EC 2.7.13.3]
  mtrA (MTO99_01690): MtrAB system response regulator MtrA [K07670]
  dnaA (MTO99_14605): chromosomal replication initiator protein DnaA [K02313]
  MTO99_16205: M15 family metallopeptidase [K07260; EC 3.4.17.14]
  MTO99_02765: CoA ester lyase [K01644; EC 4.1.3.34]
  MTO99_13190: anaerobic C4-dicarboxylate transporter family protein [K07792]
  MTO99_18330: nitrate reductase subunit alpha [K00370; EC 1.7.5.1, 1.7.99.-]
  narH (MTO99_18325): nitrate reductase subunit beta [K00371; EC 1.7.5.1, 1.7.99.-]
  narI (MTO99_18315): respiratory nitrate reductase subunit gamma [K00374; EC 1.7.5.1, 1.7.99.-]
  narJ (MTO99_18320): nitrate reductase molybdenum cofactor assembly chaperone [K00373]
  MTO99_02705: histidine kinase [K07778; EC 2.7.13.3]
  MTO99_05590: histidine kinase [K07778; EC 2.7.13.3]
  MTO99_18595: sensor histidine kinase [K07778; EC 2.7.13.3]
  MTO99_02710: response regulator transcription factor [K07693]
  MTO99_05595: response regulator transcription factor [K07693]
  MTO99_18600: response regulator transcription factor [K07693]
  MTO99_00715: TadA family conjugal transfer-associated ATPase [K02283; EC 7.4.2.8]
  tadA (MTO99_07225): Flp pilus assembly complex ATPase component TadA [K02283; EC 7.4.2.8]
  MTO99_00720: type II secretion system F family protein [K12510]
  MTO99_07220: type II secretion system F family protein [K12510]
  MTO99_07215: type II secretion system F family protein [K12511]
  MTO99_04370: glutamine synthetase family protein [K01915; EC 6.3.1.2]
  glnA (MTO99_04380): type I glutamate--ammonia ligase [K01915; EC 6.3.1.2]
  MTO99_02285: acetyl-CoA C-acetyltransferase [K00626; EC 2.3.1.9]
  MTO99_11600: acetyl-CoA C-acetyltransferase [K00626; EC 2.3.1.9]
  MTO99_12795: acetyl-CoA C-acetyltransferase [K00626; EC 2.3.1.9]
  glsA (MTO99_11890): glutaminase A [K01425; EC 3.5.1.2]
  MTO99_03675: cytochrome ubiquinol oxidase subunit I [K00425; EC 7.1.1.7]
  cydB (MTO99_03680): cytochrome d ubiquinol oxidase subunit II [K00426; EC 7.1.1.7]
  MTO99_00440: low molecular weight phosphatase family protein [K25307; EC 3.1.3.48]
  MTO99_14305: low molecular weight phosphotyrosine protein phosphatase [K25307; EC 3.1.3.48]
  MTO99_16140: glycoside hydrolase family 6 protein [K01179; EC 3.2.1.4]
  MTO99_16010: glycoside hydrolase family 5 protein [K01179; EC 3.2.1.4]
